A KEGG organism pathway
Organism: Campylobacter ureolyticus (Prokaryotes > Bacteria > Campylobacterota > Campylobacter)
Genes are placed on KEGG's reference pathway by orthology. The organism may not use every step.

## Genes
* cysE (CUREO_0616): serine O-acetyltransferase [K00640; EC 2.3.1.30]

Name of this pathway: Exopolysaccharide biosynthesis - Campylobacter ureolyticus
KEGG pathway cure00543
Class: Metabolism > Glycan biosynthesis and metabolism
